MapMan bin: RNA processing > RNA surveillance > exosome complex > associated co-factor activities > Nuclear Exosome Targeting (NEXT) activation complex
Species: Lotus japonicus
Database: MapMan bin assignment (PLAZA 5.0)
Identifier: 16.4.1.2.3
Parent bin: RNA processing > RNA surveillance > exosome complex > associated co-factor activities
Child terms with annotated genes: RNA processing > RNA surveillance > exosome complex > associated co-factor activities > Nuclear Exosome Targeting (NEXT) activation complex > RNA helicase component MTR4/HEN2 (2); RNA processing > RNA surveillance > exosome complex > associated co-factor activities > Nuclear Exosome Targeting (NEXT) activation complex > component RBM7 (1); RNA processing > RNA surveillance > exosome complex > associated co-factor activities > Nuclear Exosome Targeting (NEXT) activation complex > component ZCCHC8 (1)

RNA processing > RNA surveillance > exosome complex > associated co-factor activities > Nuclear Exosome Targeting (NEXT) activation complex > RNA helicase component MTR4/HEN2 (2):
- Lj1g0000645
- Lj4g0027172

RNA processing > RNA surveillance > exosome complex > associated co-factor activities > Nuclear Exosome Targeting (NEXT) activation complex > component RBM7 (1):
Lj5g0005523

RNA processing > RNA surveillance > exosome complex > associated co-factor activities > Nuclear Exosome Targeting (NEXT) activation complex > component ZCCHC8 (1):
- Lj2g0025982
